Glycerolipid metabolism - Neokomagataea tanensis
KEGG pathway ntn00561
Organism: Neokomagataea tanensis (Prokaryotes > Bacteria > Alphaproteobacteria > Neokomagataea)
Derived from the reference map by orthology, which does not show that the pathway is active here.
Class: Metabolism > Lipid metabolism

## Reactions
  1-Acyl-sn-glycerol 3-phosphate => Phosphatidate. Phosphatidate + CoA <=> 1-Acyl-sn-glycerol 3-phosphate + Acyl-CoA (R02241, EC 2.3.1.51). Catalysed by 1-acyl-sn-glycerol-3-phosphate acyltransferase: D5366_01015.
  Acyl phosphate + sn-Glycerol 3-phosphate => 1-Acyl-sn-glycerol 3-phosphate. Acyl phosphate + sn-Glycerol 3-phosphate <=> 1-Acyl-sn-glycerol 3-phosphate + Orthophosphate (R12241, EC 2.3.1.275). Catalysed by acyl phosphate:glycerol-3-phosphate acyltransferase: plsY (D5366_07330).
  1,2-Diacyl-sn-glycerol => Phosphatidate. ATP + 1,2-Diacyl-sn-glycerol <=> ADP + Phosphatidate (R02240, EC 2.7.1.107). Catalysed by diacylglycerol kinase (ATP): D5366_06560.
  Digalactosyl-diacylglycerol => 1,2-Diacyl-3-beta-D-galactosyl-sn-glycerol. Digalactosyl-diacylglycerol + H2O <=> 1,2-Diacyl-3-beta-D-galactosyl-sn-glycerol + D-Galactose (R04470, EC 3.2.1.22). Catalysed by alpha-galactosidase: D5366_07135.
  1,2-Diacyl-sn-glycerol => 1,2-Diacyl-3-alpha-D-glucosyl-sn-glycerol. UDP-glucose + 1,2-Diacyl-sn-glycerol <=> UDP + 1,2-Diacyl-3-alpha-D-glucosyl-sn-glycerol (R10850, EC 2.4.1.337). Catalysed by 1,2-diacylglycerol 3-alpha-glucosyltransferase/glucuronosyltransferase: D5366_06570.
  D-Glyceraldehyde <=> D-Glycerate. D-Glyceraldehyde + NAD+ + H2O <=> D-Glycerate + NADH + H+ (R01752, EC 1.2.1.3). Catalysed by aldehyde dehydrogenase (NAD+): D5366_10180.
  Acyl-[acyl-carrier protein] => Acyl phosphate. Acyl-[acyl-carrier protein] + Orthophosphate <=> Acyl phosphate + Acyl-carrier protein (R12240, EC 2.3.1.274). Catalysed by phosphate acyltransferase: plsX (D5366_00605).
